L-tryptophan biosynthesis in Globodera pallida

Class: Amino-acid biosynthesis. Proteins placed by automatic annotation (unreviewed entries).

Sub-pathway: L-tryptophan from chorismate
Step 4 of 5: indole-3-glycerol-phosphate synthase (EC 4.1.1.48). Genes: A0A183BLI5
  1-(2-carboxyphenylamino)-1-deoxy-D-ribulose 5-phosphate + H(+) = (1S,2R)-1-C-(indol-3-yl)glycerol 3-phosphate + CO2 + H2O [RHEA:23476]
